One subsystem of AGORA2 Neisseria mucosa C102, a genome-scale metabolic model of Neisseria mucosa C102, version 2.01: 18 reactions and 12 genes.
Reactions are grouped by the subsystem they have in other AGORA2 strains.

1. S-Adenosyl-L-methionine:zymosterol C-methyltransferase
   S-Adenosyl-L-methionine + zymosterol <=> S-Adenosyl-L-homocysteine + Fecosterol + H+  (cytoplasm)
   Genes: WP_003745852.1 or HMPREF0604_RS00905

2. S-Adenosyl-L-methionine: Cycloartenol Methyltransferase
   S-Adenosyl-L-methionine + Cycloartenol <=> 24-Methylenecycloartanol + S-Adenosyl-L-homocysteine + H+  (cytoplasm)
   Genes: HMPREF0604_RS00905 or WP_003745852.1

3. S-Adenosyl-L-methionine:cytochrome-c-L-lysine N6-methyltransferase
   Protein N6,N6-dimethyl-L-lysine + S-Adenosyl-L-methionine <=> Protein N6,N6,N6-trimethyl-L-lysine + S-Adenosyl-L-homocysteine  (cytoplasm)
   Genes: HMPREF0604_RS09230

4. S-Adenosyl-L-methionine:calmodulin-L-lysine N6-methyltransferase
   S-Adenosyl-L-methionine + Calmodulin L-lysine <=> S-Adenosyl-L-homocysteine + Calmodulin N6-methyl-L-lysine + H+  (cytoplasm)
   Genes: HMPREF0604_RS09230

5. S-adenosyl-L-methionine:16-methoxy-2,3-dihydro-3-hydroxytabersonine N-methyltransferase
   16-Methoxy-2,3-dihydro-3-hydroxytabersonine + S-Adenosyl-L-methionine <=> S-Adenosyl-L-homocysteine + Deacetoxyvindoline + H+  (cytoplasm)
   Genes: HMPREF0604_RS04505 or WP_003747202.1

6. hydroxycinnamoyl-CoA:anthocyanidin 3,5-diglucoside 5-O-glucoside-6-O-hydroxycinnamoyltransferase
   Caffeoyl-CoA + Pelargonidin 3,5-di-beta-D-glucoside <=> CoA + H+ + Pelargonidin 3-glucoside 5-caffeoylglucoside  (cytoplasm)
   Genes: HMPREF0604_RS05650

7. hydroxycinnamoyl-CoA:anthocyanidin 3,5-diglucoside 5-O-glucoside-6-O-hydroxycinnamoyltransferase
   Caffeoyl-CoA + Delphinidin 3,5-diglucoside <=> CoA + Delphinidin 3-glucoside 5-caffoyl-glucoside + H+  (cytoplasm)
   Genes: HMPREF0604_RS05650

8. hydroxycinnamoyl-CoA:anthocyanidin 3,5-diglucoside 5-O-glucoside-6-O-hydroxycinnamoyltransferase
   4-coumaroyl-CoA(4-) + Pelargonidin 3,5-di-beta-D-glucoside <=> Pelargonidin 3-O-beta-D-glucoside 5-O-(6-coumaroyl-beta-D-glucoside) + CoA  (cytoplasm)
   Genes: HMPREF0604_RS05650

9. hydroxycinnamoyl-CoA:anthocyanidin 3,5-diglucoside 5-O-glucoside-6-O-hydroxycinnamoyltransferase
   4-coumaroyl-CoA(4-) + Delphinidin 3,5-diglucoside <=> Delphinidin 3-O-beta-D-glucoside 5-O-(6-coumaroyl-beta-D-glucoside) + CoA  (cytoplasm)
   Genes: HMPREF0604_RS05650

10. hydroxycinnamoyl-CoA:anthocyanidin 3,5-diglucoside 5-O-glucoside-6-O-hydroxycinnamoyltransferase
   Caffeoyl-CoA + Cyanin <=> Cyanidin 3-glucoside 5-caffeoylglucoside + CoA + H+  (cytoplasm)
   Genes: HMPREF0604_RS05650

11. hydroxycinnamoyl-CoA:anthocyanidin 3,5-diglucoside 5-O-glucoside-6-O-hydroxycinnamoyltransferase
   4-coumaroyl-CoA(4-) + Cyanin <=> Cyanidin 3-O-beta-D-glucoside 5-O-(6-coumaroyl-beta-D-glucoside) + CoA  (cytoplasm)
   Genes: HMPREF0604_RS05650

12. Kievitone-hydrate hydro-lyase
   Kievitone hydrate <=> H2O + Kievitone  (cytoplasm)
   Genes: HMPREF0604_RS00670

13. Malonyl-CoA:anthranilate N-malonyltransferase
   anthranilate + Malonyl-CoA <=> CoA + N-Malonylanthranilate  (cytoplasm)
   Genes: WP_003749076.1 or HMPREF0604_RS09270

14. (R)-mandelate:NAD+ 2-oxidoreductase
   NAD+ + (R)-Mandelate <=> Benzoylformate + H+ + NADH  (cytoplasm)
   Genes: WP_003747724.1 or HMPREF0604_RS05760

15. (R)-(+)-Citronellal:NAD+ Oxidoreductase
   H2O + NAD+ + (R)-(+)-Citronellal <=> Citronellate + 2 H+ + NADH  (cytoplasm)
   Genes: HMPREF0604_RS05760 or WP_003747724.1

16. (S)-(-)-Citronellal:NAD+ Oxidoreductase
   H2O + NAD+ + (S)-3,7-Dimethyloct-6-enal <=> Citronellate + 2 H+ + NADH  (cytoplasm)
   Genes: WP_003747724.1 or HMPREF0604_RS05760

17. violaxanthin-neoxanthin isomerase (epoxide-opening)
   Violaxanthin <=> Neoxanthin  (cytoplasm)
   Genes: HMPREF0604_RS07440

18. violaxanthin-neoxanthin isomerase (epoxide-opening)
   9-cis-Neoxanthin <=> 9-cis-Violaxanthin  (cytoplasm)
   Genes: HMPREF0604_RS07440

Genes: WP_003745852.1, HMPREF0604_RS00905, HMPREF0604_RS09230, HMPREF0604_RS05650, HMPREF0604_RS00670, WP_003749076.1, HMPREF0604_RS09270, HMPREF0604_RS04505, WP_003747202.1, WP_003747724.1, HMPREF0604_RS05760, HMPREF0604_RS07440

Subsystem: Flavonoid, isoflavonoid, and polyphenol metabolism